Organism: Macrococcus brunensis. Proteins placed by automatic annotation (unreviewed entries).

Sub-pathway: isopentenyl diphosphate from 1-deoxy-D-xylulose 5-phosphate
Step 1 of 6: 1-deoxy-D-xylulose-5-phosphate reductoisomerase (EC 1.1.1.267). Genes: dxr (ERX27_06690, A0A4R6BDF7)
  2-C-methyl-D-erythritol 4-phosphate + NADP(+) = 1-deoxy-D-xylulose 5-phosphate + NADPH + H(+) [RHEA:13717]
Step 2 of 6: 2-C-methyl-D-erythritol 4-phosphate cytidylyltransferase (EC 2.7.7.60). Genes: ispD (ERX27_05460, A0A4R6BDT8)
  2-C-methyl-D-erythritol 4-phosphate + CTP + H(+) = 4-CDP-2-C-methyl-D-erythritol + diphosphate [RHEA:13429]
Step 3 of 6: 4-(cytidine 5'-diphospho)-2-C-methyl-D-erythritol kinase (EC 2.7.1.148). Genes: ispE (ERX27_09440, A0A4R6BBC9)
  4-CDP-2-C-methyl-D-erythritol + ATP = 4-CDP-2-C-methyl-D-erythritol 2-phosphate + ADP + H(+) [RHEA:18437]
Step 4 of 6: 2-C-methyl-D-erythritol 2,4-cyclodiphosphate synthase (EC 4.6.1.12). Genes: ispF (ERX27_05465, A0A4R6BDP6)
  4-CDP-2-C-methyl-D-erythritol 2-phosphate = 2-C-methyl-D-erythritol 2,4-cyclic diphosphate + CMP [RHEA:23864]
Step 5 of 6: (E)-4-hydroxy-3-methylbut-2-enyl-diphosphate synthase (flavodoxin) (EC 1.17.7.3). Genes: ispG (ERX27_04285, A0A4R6BEJ1)
  (2E)-4-hydroxy-3-methylbut-2-enyl diphosphate + oxidized [flavodoxin] + H2O + 2 H(+) = 2-C-methyl-D-erythritol 2,4-cyclic diphosphate + reduced [flavodoxin] [RHEA:43604]
Step 6 of 6: 4-hydroxy-3-methylbut-2-enyl diphosphate reductase (EC 1.17.7.4). Genes: ispH (ERX27_04320, A0A4R6BE91)
  isopentenyl diphosphate + 2 oxidized [2Fe-2S]-[ferredoxin] + H2O = (2E)-4-hydroxy-3-methylbut-2-enyl diphosphate + 2 reduced [2Fe-2S]-[ferredoxin] + 2 H(+) [RHEA:24488]
  dimethylallyl diphosphate + 2 oxidized [2Fe-2S]-[ferredoxin] + H2O = (2E)-4-hydroxy-3-methylbut-2-enyl diphosphate + 2 reduced [2Fe-2S]-[ferredoxin] + 2 H(+) [RHEA:24825]

Pathway: isopentenyl diphosphate biosynthesis via DXP pathway (isoprenoid biosynthesis) in Macrococcus brunensis.
